# CARBOHYDRATE_ESTERASES_CE6

Organism: Gossypium arboreum
Source: PlantGSEA

CE6 Carbohydrate Esterases

Genes (5):
- Cotton_A_00175
- Cotton_A_08690
- Cotton_A_14867
- Cotton_A_14868
- Cotton_A_16662
